MapMan bin: Vesicle trafficking > endocytic trafficking > Retromer-mediated protein recycling > regulatory factor (SNX1)
Species: Trifolium pratense
Database: MapMan bin assignment (PLAZA 5.0)
Identifier: 22.4.2.2
Parent bin: Vesicle trafficking > endocytic trafficking > Retromer-mediated protein recycling

Genes assigned to this bin (1):
- TPR.G14792
